# Chromatin organisation > post-translational histone modification > histone lysine methylation > COMPASS histone trimethylation complex > component ASH2

Organism: Pisum sativum
Source: MapMan bin assignment (PLAZA 5.0)

Genes assigned to this bin (2):
- Psat7g172280
- Psat7g172360

Identifier: 12.3.3.1.1
Parent bin: Chromatin organisation > post-translational histone modification > histone lysine methylation > COMPASS histone trimethylation complex
